Organism: Heyndrickxia sporothermodurans. Proteins placed by automatic annotation (unreviewed entries).

Other members. Genes: lspA (B4102_1253, A0A150L787)

Pathway: lipoprotein biosynthesis (signal peptide cleavage) (protein modification) in Heyndrickxia sporothermodurans.
